Exopolysaccharide biosynthesis - Acetobacterium woodii
KEGG pathway awo00543
Organism: Acetobacterium woodii (Prokaryotes > Bacteria > Clostridia > Acetobacterium)
Projected from a reference pathway through KEGG orthologs, so not all of it need apply to this organism.
Class: Metabolism > Glycan biosynthesis and metabolism

## Genes
  algI (Awo_c12700): poly(beta-D-mannuronate) O-acetylase AlgI [K19294]
  sat (Awo_c04240): serine O-acetyltransferase Sat [K00640; EC 2.3.1.30]
